# beta-Alanine metabolism - Laribacter hongkongensis
KEGG pathway lhk00410
Organism: Laribacter hongkongensis (Prokaryotes > Bacteria > Betaproteobacteria > Laribacter)
Projected from a reference pathway through KEGG orthologs, so not all of it need apply to this organism.
Only part of this genome's gene assignments is listed here.
Class: Metabolism > Metabolism of other amino acids

Reactions
- Propenoyl-CoA <=> 3-Hydroxypropionyl-CoA. 3-Hydroxypropionyl-CoA <=> Propenoyl-CoA + H2O (R03045, EC 4.2.1.17). Catalysed by enoyl-CoA hydratase: LHK_00990.
- 3-Oxopropanoate => Acetyl-CoA. 3-Oxopropanoate + CoA + NAD+ <=> Acetyl-CoA + CO2 + NADH + H+ (R00705, EC 1.2.1.18, 1.2.1.27). Catalysed by malonate-semialdehyde dehydrogenase (acetylating) / methylmalonate-semialdehyde dehydrogenase: mmsA1 (LHK_00216).
- 3-Oxopropanoate => Acetyl-CoA. 3-Oxopropanoate + CoA + NADP+ <=> Acetyl-CoA + CO2 + NADPH + H+ (R00706, EC 1.2.1.18). Catalysed by malonate-semialdehyde dehydrogenase (acetylating) / methylmalonate-semialdehyde dehydrogenase: mmsA1.
- beta-Alanine <=> 3-Oxopropanoate. beta-Alanine + 2-Oxoglutarate <=> 3-Oxopropanoate + L-Glutamate (R00908, EC 2.6.1.19). Catalysed by 4-aminobutyrate aminotransferase: goaG (LHK_02823).
- beta-Alanine => Pantothenate. ATP + (R)-Pantoate + beta-Alanine <=> AMP + Diphosphate + Pantothenate (R02473, EC 6.3.2.1). Catalysed by pantoate--beta-alanine ligase: panC (LHK_01399).
- L-Aspartate => beta-Alanine. L-Aspartate <=> beta-Alanine + CO2 (R00489, EC 4.1.1.11). Catalysed by aspartate 1-decarboxylase: panD (LHK_01400).
